One subsystem of AGORA2 Curvibacter gracilis ATCC BAA 807, a genome-scale metabolic model of Curvibacter gracilis ATCC BAA 807, version 2.01: 4 reactions and 8 genes.

reaction | equation | compartment | EC | gene rule | PMID
Malonate decarboxylase | Malonate + H+ => Acetate + CO2 | cytosol | 4.1.1.89 | L880_RS0128165 and unknown gene and L880_RS0128155 and unknown genes and L880_RS0128150 and L880_RS0128160 | -
NADPH protein-disulfide oxidoreductase | NADP+ + Protein dithiol <=> H+ + NADPH + Protein disulfide | cytosol | - | L880_RS0125355 | -
Tricarballylate oxidase | Ubiquinone-8 + Tricarballylate => cis-Aconitate + Ubiquinol-8 | cytosol | - | L880_RS0121595 and L880_RS0121590 | -
Peptide-methionine thioredoxin-disulfide S-oxidoreductase | H2O + Peptide-L-methionine + Oxidized thioredoxin <=> Peptide-L-methionine (R)-S-oxide + Reduced thioredoxin | cytosol | - | L880_RS0103435 | -

Subsystem: Others